# TGF-beta signaling pathway - Camelus dromedarius (Arabian camel)
KEGG pathway cdk04350
Organism: Camelus dromedarius (Arabian camel) (Eukaryotes > Animals > Mammals > Artiodactyla)
Derived from the reference map by orthology, which does not show that the pathway is active here.
Class: Environmental Information Processing > Signal transduction

## Interactions and regulation (reference wiring, genes placed by orthology)
  Key: -> activation, -| inhibition, => induced expression, =| repressed expression, --- binding, -+- dissociation, ..> indirect effect, -/- lost interaction, ... state change.
  BMP2/BMP4/BMP6 -> BMPR1A/BMPR1B/ACVR1
  BMPR1A/BMPR1B/ACVR1 -> SMAD1/SMAD5/SMAD9 (phosphorylation)
  BMPR1A/BMPR1B/ACVR1 --- BMPR2/ACVR2A; the complex of HJV + NEO1
  INHBB -> BMPR1A/BMPR1B/ACVR1
  the complex of SMAD4 + SMAD1/SMAD5/SMAD9 => HAMP
  the complex of Fe3+ + 105085291 [TF]/105104810 [TF] -> TFRC
  TFRC -> the complex of TFR2 + HFE
  the complex of TFR2 + HFE --- HJV
  Fe3+ --- 105085291 [TF]/105104810 [TF]
  NEO1 --- HJV
  RGMA/RGMB --- BMPR1A/BMPR1B/ACVR1
  SMAD1/SMAD5/SMAD9 -> SMAD4
  HFE --- TFR2
  GREM1/GREM2 -| BMP2 group (BMP2, BMP4, BMP5, BMP6, BMP7, BMP8A, GDF5, GDF6, GDF7, AMH)
  BMP2 group -> BMPR2/AMHR2
  NBL1 -| BMP2 group
  CHRD -| BMP2 group
  BMP2/BMP4 -> BMPR1A/BMPR1B/ACVR1
  NOG -| BMP2 group
  the complex of SMAD4 + SMAD1/SMAD5/SMAD9 => ID1 group (ID1, ID2, ID3, ID4)
  MAPK1/MAPK3 -| SMAD1/SMAD5/SMAD9; SMAD2/SMAD3
  SMAD2/SMAD3 -> SMAD4
  TMEM53/116154063 [TMEM53] -| SMAD1/SMAD5/SMAD9
  LEMD3 -| SMAD1/SMAD5/SMAD9; SMAD2/SMAD3
  THBS1 -| LTBP1
  LTBP1 -| TGFB1/TGFB2/TGFB3
  TGFB1/TGFB2/TGFB3 -> TGFBR2
  TGFBR2 -> RHOA; PPP2R1A group (PPP2R1A, PPP2R1B, PPP2CA, PPP2CB)
  PPP2R1A group -> RPS6KB1/RPS6KB2 (dephosphorylation)
  RHOA -> ROCK1
  DCN -| TGFB1/TGFB2/TGFB3
  IFNG -> SMAD6/SMAD7 (indirect effect)
  SMAD6/SMAD7 -| SMAD2/SMAD3; SMAD1/SMAD5/SMAD9
  SMAD6/SMAD7 --- SMURF2/SMURF1
  SMURF2/SMURF1 -| the complex of TGFBR2 + TGFBR1
  TNF -> SMAD6/SMAD7 (indirect effect)
  TGFBR1 -> SMAD2/SMAD3 (phosphorylation)
  ZFYVE16/ZFYVE9 -+- SMAD2/SMAD3
  the complex of SMAD4 + SMAD2/SMAD3 -> the complex of TFDP1 + E2F4/E2F5 + RBL1
  the complex of TFDP1 + E2F4/E2F5 + RBL1 =| MYC
  MYC -| CDKN2B
  the complex of SKP1 + CUL1 + RBX1 -| SMAD2/SMAD3
  SKI --- the complex of NCOR1 + SKIL + HDAC1/HDAC2 + SIN3A
  the complex of SKI + NCOR1 + SKIL + HDAC1/HDAC2 + SIN3A -| SMAD4
  FMOD -| TGFB1/TGFB2/TGFB3
  EMP3 --- TGFBR2
  LRRC32/NRROS -> TGFB1/TGFB2/TGFB3 (binding/association)
  TGIF1/TGIF2 -| SMAD2/SMAD3
  the complex of SP1 + EP300/CREBBP => CDKN2B
  FST -| INHBA group (INHBA, INHBB, INHBC, INHBE)
  INHBA group -> ACVR2A/ACVR2B
  INHBA group -| TGFB1/TGFB2/TGFB3; NODAL
  NODAL -> ACVR2A/ACVR2B
  LEFTY2/105100259 [LEFTY] -| TGFB1/TGFB2/TGFB3; NODAL
  IGSF1 -| ACVR1/ACVR1B
  ACVR1/ACVR1B -> SMAD2/SMAD3 (phosphorylation)
  ACVR1B/ACVR1C -> SMAD2/SMAD3 (phosphorylation)
  the complex of SMAD4 + SMAD2/SMAD3 => PITX2

## Genes
  SKP1 (105090262): S-phase kinase-associated protein 1 [K03094]
  TNF (105087473): tumor necrosis factor [K03156]
  CUL1 (105085195): cullin-1 [K03347]
  PPP2R1A (105092005): serine/threonine-protein phosphatase 2A 65 kDa regulatory subunit A alpha isoform [K03456]
  PPP2R1B (105094015): serine/threonine-protein phosphatase 2A 65 kDa regulatory subunit A beta isoform isoform X1 [K03456]
  RBX1 (105091911): E3 ubiquitin-protein ligase RBX1 [K03868; EC 2.3.2.32]
  MAPK1 (105095214): mitogen-activated protein kinase 1 [K04371; EC 2.7.11.24]
  MAPK3 (105102769): mitogen-activated protein kinase 3 [K04371; EC 2.7.11.24]
  MYC (105096445): myc proto-oncogene protein [K04377]
  PPP2CA (105090279): serine/threonine-protein phosphatase 2A catalytic subunit alpha isoform [K04382; EC 3.1.3.16]
  PPP2CB (105095814): serine/threonine-protein phosphatase 2A catalytic subunit beta isoform [K04382; EC 3.1.3.16]
  TGFBR2 (105087202): TGF-beta receptor type-2 [K04388; EC 2.7.11.30]
  EP300 (105091909): histone acetyltransferase p300 [K04498; EC 2.3.1.48]
  CREBBP (105099829): CREB-binding protein [K04498; EC 2.3.1.48]
  SMAD2 (105097587): mothers against decapentaplegic homolog 2 isoform X1 [K04500]
  SMAD4 (105103392): mothers against decapentaplegic homolog 4 [K04501]
  RHOA (105087723): transforming protein RhoA [K04513]
  ROCK1 (105086272): rho-associated protein kinase 1 [K04514; EC 2.7.11.39]
  NCOR1 (105085104): nuclear receptor co-repressor 1 [K04650]
  CHRD (105085873): chordin [K04657]
  NOG (105097882): noggin [K04658]
  DCN (105092214): decorin [K04660]
  FST (105084297): follistatin [K04661]
  BMP4 (105091431): bone morphogenetic protein 4 isoform X1 [K04662]
  BMP5 (105102117): bone morphogenetic protein 5 [K04663]
  GDF5 (105085034): growth/differentiation factor 5 [K04664]
  AMH (105103624): LOW QUALITY PROTEIN: muellerian-inhibiting factor [K04665]
  NODAL (105099869): nodal homolog [K04666]
  INHBA (105088278): inhibin beta A chain [K04667]
  LEFTY2 (105099648): left-right determination factor 2 [K04668]
  105100259: left-right determination factor 2-like [K04668]
  ACVR2A (105084601): activin receptor type-2A [K04670; EC 2.7.11.30]
  BMPR2 (105098972): bone morphogenetic protein receptor type-2 isoform X1 [K04671; EC 2.7.11.30]
  AMHR2 (105094563): anti-Muellerian hormone type-2 receptor isoform X1 [K04672; EC 2.7.11.30]
  BMPR1A (105100358): bone morphogenetic protein receptor type-1A [K04673; EC 2.7.11.30]
  TGFBR1 (105086891): TGF-beta receptor type-1 isoform X1 [K04674; EC 2.7.11.30]
  ACVR1 (105093706): activin receptor type-1 [K04675; EC 2.7.11.30]
  SMAD1 (105091210): mothers against decapentaplegic homolog 1 [K04676]
  SMAD6 (105093272): mothers against decapentaplegic homolog 6 [K04677]
  SMURF2 (105092318): E3 ubiquitin-protein ligase SMURF2 [K04678; EC 2.3.2.26]
  SMURF1 (105099400): E3 ubiquitin-protein ligase SMURF1 [K04678; EC 2.3.2.26]
  ZFYVE16 (105084834): zinc finger FYVE domain-containing protein 16 [K04679]
  ZFYVE9 (105092964): zinc finger FYVE domain-containing protein 9 isoform X1 [K04679]
  ID1 (105100819): DNA-binding protein inhibitor ID-1 isoform X2 [K04680]
  RBL1 (105085041): retinoblastoma-like protein 1 isoform X1 [K04681]
  E2F4 (105088486): transcription factor E2F4 [K04682]
  E2F5 (105088507): LOW QUALITY PROTEIN: transcription factor E2F5 [K04682]
  TFDP1 (105091346): transcription factor Dp-1 [K04683]
  SP1 (105094564): transcription factor Sp1 [K04684]
  CDKN2B (105092868): cyclin-dependent kinase 4 inhibitor B [K04685]
  PITX2 (105089908): pituitary homeobox 2 isoform X3 [K04686]
  IFNG (105101111): interferon gamma [K04687]
  RPS6KB1 (105097829): ribosomal protein S6 kinase beta-1 isoform X1 [K04688; EC 2.7.11.1]
  RPS6KB2 (105104425): ribosomal protein S6 kinase beta-2 isoform X1 [K04688; EC 2.7.11.1]
  HDAC1 (105085792): histone deacetylase 1 [K06067; EC 3.5.1.98]
  HDAC2 (105099222): histone deacetylase 2 [K06067; EC 3.5.1.98]
  TFRC (105101295): transferrin receptor protein 1 [K06503]
  NEO1 (105087285): neogenin [K06766]
  FBN1 (105104860): fibrillin-1 [K06825]
  RGMB (105103668): RGM domain family member B [K06847]
  FMOD (105092094): fibromodulin [K08121]
  SIN3A (105087240): paired amphipathic helix protein Sin3a [K11644]
  TGFB1 (105093367): transforming growth factor beta-1 proprotein isoform X1 [K13375]
  TGFB2 (105100091): transforming growth factor beta-2 proprotein isoform X1 [K13376]
  TGFB3 (105086078): transforming growth factor beta-3 proprotein [K13377]
  ACVR1B (105100385): activin receptor type-1B isoform X1 [K13567; EC 2.7.11.30]
  ACVR1C (105093708): activin receptor type-1C [K13568; EC 2.7.11.30]
  BMPR1B (105089530): bone morphogenetic protein receptor type-1B isoform X1 [K13578; EC 2.7.11.30]
  ACVR2B (105090688): activin receptor type-2B [K13596; EC 2.7.11.30]
  105085291: serotransferrin [K14736]
  105104810: inhibitor of carbonic anhydrase-like [K14736]
  BMP6 (105100515): LOW QUALITY PROTEIN: bone morphogenetic protein 6 [K16620]
  BMP7 (105098847): bone morphogenetic protein 7 isoform X2 [K16621]
  BMP8A (105103388): bone morphogenetic protein 8A [K16622]
  SMAD5 (105090469): mothers against decapentaplegic homolog 5 [K16790]
  SMAD9 (105100842): mothers against decapentaplegic homolog 9 [K16791]
  THBS1 (105096896): thrombospondin-1 [K16857]
  ID2 (105091230): DNA-binding protein inhibitor ID-2 [K17693]
  ID3 (105088886): DNA-binding protein inhibitor ID-3 [K17694]
  ID4 (105089119): LOW QUALITY PROTEIN: DNA-binding protein inhibitor ID-4 [K17695]
  SKIL (105085956): Ski-like protein [K18499]
  TGIF1 (105086059): homeobox protein TGIF1 isoform X2 [K19383]
  LEMD3 (105101100): inner nuclear membrane protein Man1 [K19410]
  TGIF2 (105084981): homeobox protein TGIF2 isoform X1 [K19553]
  NBL1 (105103976): neuroblastoma suppressor of tumorigenicity 1 [K19558]
  LTBP1 (105095516): latent transforming growth factor beta binding protein 1 [K19559]
  SMAD7 (105097591): mothers against decapentaplegic homolog 7 [K19631]
  GDF6 (105090576): LOW QUALITY PROTEIN: growth/differentiation factor 6 [K20012]
  GDF7 (105095729): LOW QUALITY PROTEIN: growth/differentiation factor 7 [K20013]
  BMP2 (105101322): bone morphogenetic protein 2 [K21283]
  INHBB (105088319): inhibin beta B chain [K22687]
  INHBC (105100349): inhibin beta C chain [K22688]
  INHBE (105100347): inhibin beta E chain [K22689]
  RGMA (105085448): repulsive guidance molecule A [K23096]
  HJV (105105889): hemojuvelin [K23100]
  HAMP (105088036): hepcidin [K23106]
  GREM1 (105089981): gremlin [K23318]
  GREM2 (105099277): gremlin [K23318]
  THSD4 (105087297): thrombospondin type-1 domain-containing protein 4 [K23377]
  SMAD3 (105093274): mothers against decapentaplegic homolog 3 isoform X1 [K23605]
  TFR2 (105088559): transferrin receptor protein 2 [K23910]
  IGSF1 (105098805): immunoglobulin superfamily member 1 [K26168]
  EMP3 (105098934): epithelial membrane protein 3 [K26257]
  LRRC32 (105097364): transforming growth factor beta activator LRRC32 [K26316]
  NRROS (105101283): transforming growth factor beta activator LRRC33 [K26317]
  SKI (105105550): Ski oncogene [K26503]
  HFE (105089148): hereditary hemochromatosis protein [K26535]
  TMEM53 (105090891): transmembrane protein 53 [K28359]
  116154063: transmembrane protein 53 [K28359]
